One subsystem of Gut microbiome atlas model msp_0863, a genome-scale metabolic model of unclassified Lachnospiraceae (metagenomic species pangenome msp_0863): 15 reactions.
The model file names no subsystems; reactions are grouped by the subsystem or pathway that their identifiers have in BiGG, VMH, KEGG or MetaCyc, so a group may be only a fragment of its pathway.

1. beta-D-Glucoside glucohydrolase, EC 3.2.1.21
   H2O + CELB -> 2 beta-D-Glucose  (cytosol)

2. 1,4-beta-D-Glucan glucohydrolase, EC 3.2.1.74, 3.2.1.21
   H2O + CELB -> 2 D-Glucose  (cytosol)

3. Amylomaltase (maltotriose), EC 2.4.1.25
   Maltose + Amylotriose <-> D-Glucose + Maltotetraose  (cytosol)

4. Amylomaltase (maltotetraose), EC 2.4.1.25
   Maltose + Maltotetraose <-> D-Glucose + Maltopentaose  (cytosol)

5. Amylomaltase (maltopentaose), EC 2.4.1.25
   Maltose + Maltopentaose <-> D-Glucose + Maltohexaose  (cytosol)

6. UDP-D-glucuronate carboxy-lyase, EC 4.1.1.35
   H+ + UDPglucuronate <-> CO2 + UDP-xylose  (cytosol)

7. UDPglucuronate 4-epimerase, EC 5.1.3.6
   UDPglucuronate <-> UDPgalacturonate  (cytosol)

8. beta-D-Glucose 1-phosphate 1,6-phosphomutase, EC 5.4.2.6
   beta-D-Glucose 1-phosphate <-> beta-D-Glucose 6-phosphate  (cytosol)

9. Dextrin 6-alpha-D-glucanohydrolase, EC 3.2.1.33
   H2O + Starch -> D-Glucose + Amylose  (cytosol)

10. 1,4-alpha-D-Glucan:orthophosphate alpha-D-glucosyltransferase, EC 2.4.1.1
   Phosphate + H+ + Starch <-> Glucose-1-phosphate + Amylose  (cytosol)

11. ATP:alpha-D-glucose-1-phosphate adenyltransferase, EC 2.7.7.27
   ATP + Glucose-1-phosphate <-> PPi + ADPglucose  (cytosol)

12. Cyclomaltodextrin dextrin-hydrolase (decyclizing), EC 3.2.1.54
   H2O + Cyclomaltodextrin -> Maltodextrin  (cytosol)

13. D-Glucoside glucohydrolase, EC 3.2.1.21
   H2O + D-Glucoside -> D-Glucose + ROH  (cytosol)

14. 1,4-alpha-D-Glucan maltohydrolase, EC 3.2.1.2
   Starch -> 4 D-Glucose + Maltose  (cytosol)

15. alpha-D-Glucoside glucohydrolase, EC 3.2.1.20
   H2O + Maltose -> 2 D-Glucose  (cytosol)

Subsystem: Starch and sucrose metabolism